Organism: Schaedlerella arabinosiphila. Proteins placed by automatic annotation (unreviewed entries).

Sub-pathway: D-glyceraldehyde 3-phosphate and glycerone phosphate from D-glucose
Step 2 of 4: glucose-6-phosphate isomerase (EC 5.3.1.9). Genes: pgi (EBB54_25400, N2A648)
  alpha-D-glucose 6-phosphate = beta-D-fructose 6-phosphate [RHEA:11816]
Step 3 of 4: diphosphate--fructose-6-phosphate 1-phosphotransferase (EC 2.7.1.90). Genes: pfp (EBB54_19655, N2AW88)
  beta-D-fructose 6-phosphate + diphosphate = beta-D-fructose 1,6-bisphosphate + phosphate + H(+) [RHEA:13613]
Step 3 of 4: 6-phosphofructokinase (EC 2.7.1.11). Genes: pfkA (EBB54_19570, A0A3R8JPD2), pfkA (EBB54_17500, A0A426DJW4)
  beta-D-fructose 6-phosphate + ATP = beta-D-fructose 1,6-bisphosphate + ADP + H(+) [RHEA:16109]

Sub-pathway: D-glyceraldehyde 3-phosphate from glycerone phosphate
Step 1 of 1: triose-phosphate isomerase (EC 5.3.1.1). Genes: tpiA (EBB54_07330, A0A426DEP0)
  D-glyceraldehyde 3-phosphate = dihydroxyacetone phosphate [RHEA:18585]

Sub-pathway: pyruvate from D-glyceraldehyde 3-phosphate
Step 2 of 5: phosphoglycerate kinase (EC 2.7.2.3). Genes: pgk (EBB54_07325, N2AZR6)
  (2R)-3-phosphoglycerate + ATP = (2R)-3-phospho-glyceroyl phosphate + ADP [RHEA:14801]
Step 3 of 5: phosphoglycerate mutase (2,3-diphosphoglycerate-dependent) (EC 5.4.2.11); phosphoglycerate mutase (2,3-diphosphoglycerate-independent) (EC 5.4.2.12). Genes: gpmI (EBB54_07335, A0A426DEH0)
  (2R)-2-phosphoglycerate = (2R)-3-phosphoglycerate [RHEA:15901]
Step 4 of 5: phosphopyruvate hydratase (EC 4.2.1.11). Genes: eno (EBB54_19015, A0A3R8JP72)
  (2R)-2-phosphoglycerate = phosphoenolpyruvate + H2O [RHEA:10164]
Step 5 of 5: pyruvate kinase (EC 2.7.1.40). Genes: pyk (EBB54_10600, A0A3R8JN47)
  pyruvate + ATP = phosphoenolpyruvate + ADP + H(+) [RHEA:18157]

Pathway: glycolysis (carbohydrate degradation) in Schaedlerella arabinosiphila.
